MapMan bin: Chromatin organisation > post-translational histone modification > histone deacetylation > HD1 histone deacetylase family > class-I histone deacetylase activities > SNL-HDA19 histone deacetylase complex > associated component HDC1/Rxt3
Species: Amborella trichopoda
Database: MapMan bin assignment (PLAZA 5.0)
Identifier: 12.3.2.1.1.2.5
Parent bin: Chromatin organisation > post-translational histone modification > histone deacetylation > HD1 histone deacetylase family > class-I histone deacetylase activities > SNL-HDA19 histone deacetylase complex

Genes assigned to this bin (1):
- ATR1136G078
